One subsystem of KBase model GCF_000017945.1, a genome-scale metabolic model of Ignicoccus hospitalis KIN4/I: 3 reactions.
The model file names no subsystems; reactions are grouped by the subsystem or pathway that their identifiers have in BiGG, VMH, KEGG or MetaCyc, so a group may be only a fragment of its pathway.

1. D-Glutamate:oxygen oxidoreductase (deaminating), EC 1.4.3.15, 1.4.3.7
   NH3 + 2-Oxoglutarate + H2O2 -> H2O + O2 + D-Glutamate  (cytosol)
   KEGG R00279

2. UDP-N-acetylmuramoyl-L-alanine:D-glutamate ligase(ADP-forming), EC 6.3.2.9
   ATP + D-Glutamate + UDP-N-acetylmuramoyl-L-alanine -> ADP + Phosphate + H+ + UDP-N-acetylmuramoyl-L-alanyl-D-glutamate  (cytosol)
   KEGG R02783

3. UDP-N-acetylmuramate:L-alanine ligase (ADP-forming), EC 6.3.2.8
   ATP + L-Alanine + UDP-MurNAc -> ADP + Phosphate + H+ + UDP-N-acetylmuramoyl-L-alanine  (cytosol)
   KEGG R03193

Subsystem: D-Glutamine and D-glutamate metabolism